RNA processing > pre-mRNA splicing > U2-type-intron-specific major spliceosome > U2 small nuclear ribonucleoprotein particle (snRNP) > splicing factor 3A complex > component SF3A1
Solanum tuberosum, MapMan bin assignment (PLAZA 5.0)

Identifier: 16.2.1.2.3.1
Parent bin: RNA processing > pre-mRNA splicing > U2-type-intron-specific major spliceosome > U2 small nuclear ribonucleoprotein particle (snRNP) > splicing factor 3A complex

Genes assigned to this bin (2):
- LOC102591518 (probable splicing factor 3A subunit 1)
- PGSC0003DMG400002827
